Heme O biosynthesis in Pigmentiphaga kullae

Class: Porphyrin-containing compound metabolism. Proteins placed by automatic annotation (unreviewed entries).

Sub-pathway: heme O from protoheme
Step 1 of 1: heme o synthase (EC 2.5.1.141). Genes: ctaB (EV675_0341, A0A4Q7NH78)
  heme b + (2E,6E)-farnesyl diphosphate + H2O = Fe(II)-heme o + diphosphate [RHEA:28070]
